Biotin biosynthesis in Candidatus Formimonas warabiya DCMF

Genome GCF_002777255.1 (Clostridia); 4 of 8 orthologous groups present.

- UbiE, Ubiquinone/menaquinone biosynthesis C-methylase UbiE/MenG (COG2226): DCMF_RS01330 (WP_148132760.1, 267 aa), DCMF_RS02810 (WP_148133027.1, 243 aa), DCMF_RS09860 (WP_214659229.1, 220 aa), DCMF_RS10055 (WP_148134315.1, 256 aa), DCMF_RS10245 (WP_148134343.1, 267 aa), DCMF_RS10285 (WP_148134347.1, 257 aa), DCMF_RS12395 (WP_148134721.1, 250 aa), DCMF_RS13710 (WP_148134938.1, 231 aa), DCMF_RS17905 (WP_148135683.1, 200 aa), DCMF_RS19380 (WP_148135946.1, 289 aa), DCMF_RS25125 (WP_148136972.1, 248 aa), DCMF_RS25145 (WP_148136975.1, 246 aa), DCMF_RS25150 (WP_148136976.1, 204 aa), DCMF_RS25270 (WP_148136999.1, 247 aa), DCMF_RS25290 (WP_148137002.1, 250 aa), DCMF_RS25300 (WP_148137004.1, 246 aa), DCMF_RS28920 (WP_148137658.1, 292 aa)
- BioF, 7-keto-8-aminopelargonate synthetase (COG0156; EC 2.3.1.47): DCMF_RS12295 (WP_148134704.1, 393 aa), DCMF_RS21710 (WP_148136365.1, 393 aa)
  6-carboxyhexanoyl-[ACP] + L-alanine + H(+) = (8S)-8-amino-7-oxononanoate + holo-[ACP] + CO2
- BioB, Biotin synthase (COG0502; EC 2.8.1.6): DCMF_RS07910 (WP_148133928.1, 367 aa), DCMF_RS16405 (WP_148135415.1, 374 aa), DCMF_RS16435 (WP_148135419.1, 350 aa), DCMF_RS18895 (WP_148137979.1, 349 aa), DCMF_RS28115 (WP_148137518.1, 370 aa), DCMF_RS28310 (WP_148137553.1, 361 aa)
  (4R,5S)-dethiobiotin + (sulfur carrier)-SH + 2 reduced [2Fe-2S]-[ferredoxin] + 2 S-adenosyl-L-methionine = (sulfur carrier)-H + biotin + 2 5'-deoxyadenosine + 2 L-methionine + 2 oxidized [2Fe-2S]-[ferredoxin]
- BirA2, Biotin-protein ligase (COG0340; EC 6.3.4.15): DCMF_RS21910 (WP_148138028.1, 320 aa)
  biotin + L-lysyl-[protein] + ATP = N(6)-biotinyl-L-lysyl-[protein] + AMP + diphosphate + H(+)
Not found in this genome: CypX (COG2124), BioW (COG1424), BioA (COG0161), BioD (COG0132)
